Polypeptide chain elongation in Vibrio aerogenes CECT 7868

Class: Protein biosynthesis. Proteins placed by automatic annotation (unreviewed entries).

Other members. Genes: efp (VA7868_00047, A0A1M5UAA9)
